ABC transporters - Natronomonas moolapensis
KEGG pathway nmo02010
Organism: Natronomonas moolapensis (Prokaryotes > Archaea > Methanobacteriota > Natronomonas)
The steps and any description are KEGG's general ones. This genome's genes are matched to them by orthology.
Class: Environmental Information Processing > Membrane transport

Interactions and regulation (reference wiring, genes placed by orthology):
- Key: -> activation, -| inhibition, => induced expression, =| repressed expression, --- binding, -+- dissociation, ..> indirect effect, -/- lost interaction, ... state change.
- Orthophosphate is linked to the complex of pstB2/pstB1/pstB3 + pstA1/pstA3 + pstC2/pstC1 + pstS1/pstS2 (relation type not given)
- Molybdate/Tungstate is linked to the complex of cysA + Nmlp_1138 [wtpB] + Nmlp_1139 [wtpA] (relation type not given)
- Tungstate is linked to the complex of Nmlp_3742 [tupC] + Nmlp_3741 [tupB] + Nmlp_3740 [tupA] (relation type not given)
- Orthophosphoric monoester is linked to the complex of phnC + phnE + phnD (relation type not given)
- Alkanesulfonate is linked to the complex of ssuB + ssuC + ssuA (relation type not given)
- Spermidine/Putrescine is linked to the complex of potA + potB + potC + potD (relation type not given)
- Fe3+ is linked to the complex of Nmlp_2715 [afuC] + sfuB + sfuA (relation type not given)
- Heme is linked to the complex of ccmA + ccmB + ccmC (relation type not given)
- L-Valine/L-Leucine/L-Isoleucine is linked to the complex of livF1/livF2 + livG1/livG2 + livM1/livM2 + livH1/livH2 (relation type not given)
- Urea is linked to the complex of urtE + urtD + urtC + urtB + urtA (relation type not given)
- Adenosine/Inosine/Uridine is linked to the complex of Nmlp_3622 [bmpA] + Nmlp_3619 [nupC] + Nmlp_3621 [nupA] + Nmlp_3620 [nupB] (relation type not given)
- Zinc cation is linked to the complex of znuC3/znuC2/znuC1 + znuB3/znuB2/znuB1 + znuA3/znuA2/znuA1 (relation type not given)
- Cobalt ion is linked to the complex of cbiQ + cbiM + cbiO (relation type not given)
- Nickel is linked to the complex of cbiQ + cbiM + cbiO (relation type not given)
- Biotin is linked to the complex of bioN + bioM + bioY (relation type not given)
- Biotin is linked to bioY (relation type not given)

Genes:
- Nmlp_3740: ABC-type transport system periplasmic substrate-binding protein (probable substrate sulfate/tungstate) [K05772]
- Nmlp_3741: ABC-type transport system permease protein (probable substrate sulfate/tungstate) [K05773]
- Nmlp_3742: ABC-type transport system ATP-binding protein (probable substrate sulfate/tungstate) [K06857; EC 7.3.2.6]
- Nmlp_1139: ABC-type transport system periplasmic substrate-binding protein (probable substrate sulfate/thiosulfate/molybdate) [K15495]
- Nmlp_1138: ABC-type transport system permease protein (probable substrate sulfate/thiosulfate/molybdate) [K15496]
- cysA (Nmlp_1137): ABC-type transport system ATP-binding protein (probable substrate sulfate/thiosulfate/molybdate) [K15497; EC 7.3.2.5, 7.3.2.6]
- ssuA (Nmlp_3513): ABC-type transport system periplasmic substrate-binding protein (probable substrate nitrate/sulfonate/bicarbonate) [K15553]
- ssuC (Nmlp_3514): ABC-type transport system permease protein (probable substrate nitrate/sulfonate/bicarbonate) [K15554]
- ssuB (Nmlp_3515): ABC-type transport system ATP-binding protein (probable substrate nitrate/sulfonate/bicarbonate) [K15555; EC 7.6.2.14]
- sfuA (Nmlp_3544): ABC-type transport system periplasmic substrate-binding protein (probable substrate iron) [K02012]
- sfuB (Nmlp_3550): ABC-type transport system permease protein (probable substrate iron) [K02011]
- Nmlp_2715: ABC-type transport system ATP-binding protein [K02010; EC 7.2.2.7]
- potD (Nmlp_2455): ABC-type transport system periplasmic substrate-binding protein (probable substrate spermidine/putrescine) [K11069]
- potC (Nmlp_2458): ABC-type transport system permease protein (probable substrate spermidine/putrescine) [K11070]
- potB (Nmlp_2457): ABC-type transport system permease protein (probable substrate spermidine/putrescine) [K11071]
- potA (Nmlp_2456): ABC-type transport system ATP-binding protein (probable substrate spermidine/putrescine) [K11072; EC 7.6.2.11]
- Nmlp_3622: ABC-type transport system periplasmic substrate-binding protein (probable substrate glucose) [K07335]
- Nmlp_3620: ABC-type transport system permease protein (probable substrate glucose) [K23535]
- Nmlp_3619: ABC-type transport system permease protein (probable substrate glucose) [K23536]
- Nmlp_3621: ABC-type transport system ATP-binding protein (probable substrate glucose) [K23537]
- pstS1 (Nmlp_2809): ABC-type transport system periplasmic substrate-binding protein (probable substrate phosphate) [K02040]
- pstS2 (Nmlp_3735): ABC-type transport system periplasmic substrate-binding protein (probable substrate phosphate) [K02040]
- pstC2 (Nmlp_2808): ABC-type transport system permease protein (probable substrate phosphate) [K02037]
- pstC1 (Nmlp_3736): ABC-type transport system permease protein (probable substrate phosphate) [K02037]
- pstA1 (Nmlp_2807): ABC-type transport system permease protein (probable substrate phosphate) [K02038]
- pstA3 (Nmlp_3737): ABC-type transport system permease protein (probable substrate phosphate) [K02038]
- pstB2 (Nmlp_2806): ABC-type transport system ATP-binding protein (probable substrate phosphate) [K02036; EC 7.3.2.1]
- pstB1 (Nmlp_3479): ABC-type transport system ATP-binding protein (probable substrate phosphate) [K02036; EC 7.3.2.1]
- pstB3 (Nmlp_3738): ABC-type transport system ATP-binding protein (probable substrate phosphate) [K02036; EC 7.3.2.1]
- phnD (Nmlp_1915): ABC-type transport system periplasmic substrate-binding protein (probable substrate phosphate/phosphonate) [K02044]
- phnE (Nmlp_1913): ABC-type transport system permease protein (probable substrate phosphate/phosphonate) [K02042]
- phnC (Nmlp_1914): ABC-type transport system ATP-binding protein (probable substrate phosphate/phosphonate) [K02041; EC 7.3.2.2]
- livH1 (Nmlp_2426): ABC-type transport system permease protein (probable substrate branched-chain amino acids) [K01997]
- livH2 (Nmlp_3683): ABC-type transport system permease protein (probable substrate branched-chain amino acids) [K01997]
- livM1 (Nmlp_2425): ABC-type transport system permease protein (probable substrate branched-chain amino acids) [K01998]
- livM2 (Nmlp_3682): ABC-type transport system permease protein (probable substrate branched-chain amino acids) [K01998]
- livG1 (Nmlp_2424): ABC-type transport system ATP-binding protein (probable substrate branched-chain amino acids) [K01995]
- livG2 (Nmlp_3681): ABC-type transport system ATP-binding protein (probable substrate branched-chain amino acids) [K01995]
- livF1 (Nmlp_2423): ABC-type transport system ATP-binding protein (probable substrate branched-chain amino acids) [K01996]
- livF2 (Nmlp_3680): ABC-type transport system ATP-binding protein (probable substrate branched-chain amino acids) [K01996]
- urtA (Nmlp_3469): ABC-type transport system periplasmic substrate-binding protein (probable substrate urea/short-chain amides) [K11959]
- urtB (Nmlp_3470): ABC-type transport system permease protein (probable substrate urea/short-chain amides) [K11960]
- urtC (Nmlp_3471): ABC-type transport system permease protein (probable substrate urea/short-chain amides) [K11961]
- urtD (Nmlp_3472): ABC-type transport system ATP-binding protein (probable substrate urea/short-chain amides) [K11962]
- urtE (Nmlp_3473): ABC-type transport system ATP-binding protein (probable substrate urea/short-chain amides) [K11963]
- znuA3 (Nmlp_2622): ABC-type transport system periplasmic substrate-binding protein (probable substrate zinc) [K09815]
- znuA2 (Nmlp_2819): ABC-type transport system periplasmic substrate-binding protein (probable substrate zinc) [K09815]
- znuA1 (Nmlp_3458): ABC-type transport system periplasmic substrate-binding protein (probable substrate zinc) [K09815]
- znuB3 (Nmlp_2620): ABC-type transport system permease protein (probable substrate zinc) [K09816]
- znuB2 (Nmlp_2818): ABC-type transport system permease protein (probable substrate zinc) [K09816]
- znuB1 (Nmlp_3460): ABC-type transport system permease protein (probable substrate zinc) [K09816]
- znuC3 (Nmlp_2621): ABC-type transport system ATP-binding protein (probable substrate zinc) [K09817; EC 7.2.2.20]
- znuC2 (Nmlp_2818A): ABC-type transport system ATP-binding protein (probable substrate zinc) [K09817; EC 7.2.2.20]
- znuC1 (Nmlp_3459): ABC-type transport system ATP-binding protein (probable substrate zinc) [K09817; EC 7.2.2.20]
- cbiM (Nmlp_2637): ABC-type transport system permease protein (probable substrate cobalt/nickel/biotin) [K02007]
- cbiQ (Nmlp_2635): ABC-type transport system permease protein (probable substrate cobalt/nickel/biotin) [K02008]
- cbiO (Nmlp_2634): ABC-type transport system ATP-binding protein (probable substrate cobalt/nickel/biotin) [K02006]
- bioY (Nmlp_1525): biotin transport protein BioY [K03523]
- bioN (Nmlp_1523): ABC-type transport system permease protein (probable substrate biotin) [K16783]
- bioM (Nmlp_1524): ABC-type transport system ATP-binding protein (probable substrate biotin) [K16784; EC 7.6.2.-]
- ccmC (Nmlp_3377): ABC-type transport system permease protein (probable substrate heme) [K02195]
- ccmB (Nmlp_3372): ABC-type transport system permease protein (probable substrate heme) [K02194]
- ccmA (Nmlp_3373): ABC-type transport system ATP-binding protein (probable substrate heme) [K02193; EC 7.6.2.5]
- nosY2 (Nmlp_2315): ABC-type transport system permease protein (probable substrate copper) [K19341]
- nosY1 (Nmlp_2318): ABC-type transport system permease protein (probable substrate copper) [K19341]
- nosF2 (Nmlp_2316): ABC-type transport system ATP-binding protein (probable substrate copper) [K19340]
- nosF1 (Nmlp_2319): ABC-type transport system ATP-binding protein (probable substrate copper) [K19340]
- nosD1 (Nmlp_2320): ABC-type transport system periplasmic substrate-binding protein (probable substrate copper) [K07218]
